L-phenylalanine degradation in Cadophora malorum

Class: Amino-acid degradation. Proteins placed by automatic annotation (unreviewed entries).

Sub-pathway: acetoacetate and fumarate from L-phenylalanine
Step 6 of 6: fumarylacetoacetase (EC 3.7.1.2). Genes: IFR04_012592 (A0A8H7W800), IFR04_004954 (A0A8H7WBM9)
  4-fumarylacetoacetate + H2O = acetoacetate + fumarate + H(+) [RHEA:10244]

Not placed at a step:
Other members. Genes: IFR04_005231 (A0A8H7TL81), IFR04_007308 (A0A8H7W6Q1), IFR04_005251 (A0A8H7WA40), IFR04_004655 (A0A8H7WC84), HPD4 (IFR04_000303, A0A8H7WKM2), IFR04_004251 (A0A8H8BSG1)
